Organism: Dialister succinatiphilus YIT 11850
Category: Metabolite Pathway / Metabolic
Propagated by homology from SMP0002039

## Description
The process of oleic acid B-oxidation starts with a 2-trans,5-cis-tetradecadienoyl-CoA that can be either be processed by an enoyl-CoA hydratase by interacting with a water molecules resulting in a 3-hydroxy-5-cis-tetradecenoyl-CoA, which can be oxidized in the fatty acid beta-oxidation. On the other hand 2-trans,5-cis-tetradecadienoyl-CoA can become a 3-trans,5-cis-tetradecadienoyl-CoA through a isomerase. This results interact with a water molecule through a acyl-CoA thioesterase resulting in a hydrogen ion, a coenzyme A and a 3,5-tetradecadienoate

## Proteins
3-hydroxybutyryl-CoA dehydrogenase

## Genes in the diagram
HMPREF9453_01010, HMPREF9453_01554

## Compounds and other labels in the diagram
2-trans,5-cis-tetradecadienoyl-CoA; 3,5-tetradecadienoate; 3,5-Tetradecadienoyl-CoA; 3-hydroxy-5-cis-tetradecenoyl-CoA; Acyl-CoA; Coenzyme A; Fatty acid; Hydrogen Ion; Water

Pathway: Oleic Acid Oxidation (SMP0467483)